# Phenylalanine metabolism - Polypterus senegalus (gray bichir)
KEGG pathway psex00360
Organism: Polypterus senegalus (gray bichir) (Eukaryotes > Animals > Fishes > other Actinopterygii)
Genes are placed on KEGG's reference pathway by orthology. The organism may not use every step.
Class: Metabolism > Amino acid metabolism

## Reactions
Phenylpyruvate <=> L-Phenylalanine. L-Phenylalanine + 2-Oxoglutarate <=> Phenylpyruvate + L-Glutamate (R00694, EC 2.6.1.1, 2.6.1.5). Catalysed by tyrosine aminotransferase: tat (120535545); aspartate aminotransferase, cytoplasmic: 120539755, got1 (120542360); aspartate aminotransferase, mitochondrial: got2a (120535309).
Phenylpyruvate => 2-Hydroxyphenylacetate. Phenylpyruvate + Oxygen <=> 2-Hydroxyphenylacetate + CO2 (R01372, EC 1.13.11.27). Catalysed by 4-hydroxyphenylpyruvate dioxygenase: hpda (120531415), hpdb (120541229).
Phenylacetaldehyde <=> Phenylacetic acid. Phenylacetaldehyde + NAD+ + H2O <=> Phenylacetic acid + NADH + H+ (R02536, EC 1.2.1.5). Catalysed by aldehyde dehydrogenase (NAD(P)+): aldh3b4 (120540766).
Phenylacetaldehyde <=> Phenylacetic acid. Phenylacetaldehyde + NADP+ + H2O <=> Phenylacetic acid + NADPH + H+ (R02537, EC 1.2.1.5). Catalysed by aldehyde dehydrogenase (NAD(P)+): aldh3b4.
Phenylpyruvate <=> 2-Hydroxy-3-phenylpropenoate (R01378, EC 5.3.2.1). Catalysed by phenylpyruvate tautomerase: mif (120539628).
L-Phenylalanine => Phenylpyruvate. L-Phenylalanine + H2O + Oxygen <=> Phenylpyruvate + Ammonia + Hydrogen peroxide (R00689, EC 1.4.3.2). Catalysed by L-amino-acid oxidase: il4i1 (120535817), 120536710.
L-Phenylalanine => Phenethylamine. L-Phenylalanine <=> Phenethylamine + CO2 (R00699, EC 4.1.1.28). Catalysed by aromatic-L-amino-acid/L-tryptophan decarboxylase: ddc (120515635).
Phenethylamine <=> Phenylacetaldehyde. Phenethylamine + Oxygen + H2O <=> Phenylacetaldehyde + Ammonia + Hydrogen peroxide (R02613, EC 1.4.3.21, 1.4.3.4). Catalysed by monoamine oxidase: maoa (120523640), 120537520, si:ch211-127i16.2 (120539523); primary-amine oxidase: aoc2 (120518137).
L-Phenylalanine => L-Tyrosine. Tetrahydrobiopterin + L-Phenylalanine + Oxygen <=> Dihydrobiopterin + L-Tyrosine + H2O (R01795, EC 1.14.16.1). Catalysed by phenylalanine-4-hydroxylase: pah (120534264).
